Pathway: Lysine biosynthesis - Desulfotomaculum nigrificans
KEGG pathway dca00300
Organism: Desulfotomaculum nigrificans (Prokaryotes > Bacteria > Clostridia > Desulfotomaculum)
Genes are placed on KEGG's reference pathway by orthology. The organism may not use every step.
Only part of this genome's gene assignments is listed here.
Class: Metabolism > Amino acid metabolism

[Lysine biosynthesis, DAP aminotransferase pathway, aspartate => lysine (module M00527, complete in this genome)]
1) L-Aspartate => 4-Phospho-L-aspartate. ATP + L-Aspartate <=> ADP + 4-Phospho-L-aspartate (R00480, EC 2.7.2.4). Catalysed by aspartate kinase: Desca_1475, Desca_1999.
2) 4-Phospho-L-aspartate => L-Aspartate 4-semialdehyde. L-Aspartate 4-semialdehyde + Orthophosphate + NADP+ <=> 4-Phospho-L-aspartate + NADPH + H+ (R02291, EC 1.2.1.11). Catalysed by aspartate-semialdehyde dehydrogenase: Desca_1476.
3) L-Aspartate 4-semialdehyde => (2S,4S)-4-Hydroxy-2,3,4,5-tetrahydrodipicolinate. L-Aspartate 4-semialdehyde + Pyruvate <=> (2S,4S)-4-Hydroxy-2,3,4,5-tetrahydrodipicolinate + H2O (R10147, EC 4.3.3.7). Catalysed by 4-hydroxy-tetrahydrodipicolinate synthase: Desca_1474.
4) (2S,4S)-4-Hydroxy-2,3,4,5-tetrahydrodipicolinate => 2,3,4,5-Tetrahydrodipicolinate. 2,3,4,5-Tetrahydrodipicolinate + NAD+ + H2O <=> (2S,4S)-4-Hydroxy-2,3,4,5-tetrahydrodipicolinate + NADH + H+ (R04198, EC 1.17.1.8). Catalysed by 4-hydroxy-tetrahydrodipicolinate reductase: Desca_1479. Alternatively: 2,3,4,5-Tetrahydrodipicolinate + NADP+ + H2O <=> (2S,4S)-4-Hydroxy-2,3,4,5-tetrahydrodipicolinate + NADPH + H+ (R04199, EC 1.17.1.8). Catalysed by 4-hydroxy-tetrahydrodipicolinate reductase: Desca_1479.
5) 2,3,4,5-Tetrahydrodipicolinate <=> LL-2,6-Diaminoheptanedioate. LL-2,6-Diaminoheptanedioate + 2-Oxoglutarate <=> 2,3,4,5-Tetrahydrodipicolinate + L-Glutamate + H2O (R07613, EC 2.6.1.83). Catalysed by LL-diaminopimelate aminotransferase: Desca_1275, Desca_1446.
6) LL-2,6-Diaminoheptanedioate <=> meso-2,6-Diaminoheptanedioate (R02735, EC 5.1.1.7). Catalysed by diaminopimelate epimerase: Desca_1274.
7) meso-2,6-Diaminoheptanedioate => L-Lysine. meso-2,6-Diaminoheptanedioate <=> L-Lysine + CO2 (R00451, EC 4.1.1.20). Catalysed by diaminopimelate decarboxylase: Desca_2041.

[Further reactions]
N-Succinyl-2-L-amino-6-oxoheptanedioate <=> N-Succinyl-LL-2,6-diaminoheptanedioate. N-Succinyl-LL-2,6-diaminoheptanedioate + 2-Oxoglutarate <=> N-Succinyl-2-L-amino-6-oxoheptanedioate + L-Glutamate (R04475, EC 2.6.1.17). Catalysed by acetylornithine/N-succinyldiaminopimelate aminotransferase: Desca_0258.
meso-2,6-Diaminoheptanedioate => UDP-N-acetylmuramoyl-L-alanyl-gamma-D-glutamyl-meso-2,6-diaminopimelate. ATP + UDP-N-acetylmuramoyl-L-alanyl-D-glutamate + meso-2,6-Diaminoheptanedioate <=> ADP + Orthophosphate + UDP-N-acetylmuramoyl-L-alanyl-gamma-D-glutamyl-meso-2,6-diaminopimelate (R02788, EC 6.3.2.13). Catalysed by UDP-N-acetylmuramoyl-L-alanyl-D-glutamate--2,6-diaminopimelate ligase: Desca_2347.
UDP-N-acetylmuramoyl-L-alanyl-gamma-D-glutamyl-meso-2,6-diaminopimelate => UDP-N-acetylmuramoyl-L-alanyl-D-glutamyl-6-carboxy-L-lysyl-D-alanyl-D-alanine. ATP + UDP-N-acetylmuramoyl-L-alanyl-gamma-D-glutamyl-meso-2,6-diaminopimelate + D-Alanyl-D-alanine <=> ADP + Orthophosphate + UDP-N-acetylmuramoyl-L-alanyl-D-glutamyl-6-carboxy-L-lysyl-D-alanyl-D-alanine (R04617, EC 6.3.2.10). Catalysed by UDP-N-acetylmuramoyl-tripeptide--D-alanyl-D-alanine ligase: Desca_2346.
L-Homoserine <=> L-Aspartate 4-semialdehyde. L-Homoserine + NAD+ <=> L-Aspartate 4-semialdehyde + NADH + H+ (R01773, EC 1.1.1.3). Catalysed by homoserine dehydrogenase: Desca_2001.
L-Homoserine <=> L-Aspartate 4-semialdehyde. L-Homoserine + NADP+ <=> L-Aspartate 4-semialdehyde + NADPH + H+ (R01775, EC 1.1.1.3). Catalysed by homoserine dehydrogenase: Desca_2001.

[Modules complete in this genome]
Lysine biosynthesis, DAP aminotransferase pathway, aspartate => lysine (M00527)
